Threonine biosynthesis in Klebsiella aerogenes KCTC 2190

Genome GCF_000215745.1 (Gammaproteobacteria); 3 of 3 orthologous groups present.

- ThrB, Homoserine kinase (COG0083; EC 2.7.1.39): EAE_RS10920 (WP_015704334.1, 309 aa)
  L-homoserine + ATP = O-phospho-L-homoserine + ADP + H(+)
- SrkA, Homoserine kinase (COG2334; EC 2.7.1.39): EAE_RS07400 (WP_015703925.1, 328 aa)
  L-homoserine + ATP = O-phospho-L-homoserine + ADP + H(+)
- ThrC, Threonine synthase (COG0498; EC 4.2.3.1): EAE_RS10925 (WP_015368359.1, 426 aa)
  O-phospho-L-homoserine + H2O = L-threonine + phosphate
